A KEGG organism pathway
Organism: Onychostoma macrolepis (Eukaryotes > Animals > Fishes > Cypriniformes)
The steps and any description are KEGG's general ones. This genome's genes are matched to them by orthology.

[Interactions and regulation (reference wiring, genes placed by orthology)]
* bmp2a group (bmp2a, bmp16, bmp2b, admp, bmp4, bmp6, 131550779 [BMP2]) activates bmpr1ab group (bmpr1ab, bmpr1aa, bmpr1ba, bmpr1bb, acvr1l, 131546925 [ACVR1]).
* bmpr1ab group activates smad1/smad5/smad9 by phosphorylation.
* bmpr1ab group binds bmpr2a group (bmpr2a, bmpr2b, acvr2ab, acvr2aa) and the complex of hjv + neo1b/neo1a.
* 131542499 [INHBB] activates bmpr1ab group.
* The complex of smad10b group (smad10b, smad10a, smad4b, smad4a) + smad1/smad5/smad9 induces expression of hamp.
* Fe3+ activates tfr1a/tfr1b.
* tfr1a/tfr1b activates tfr2.
* tfr2 binds hjv.
* neo1b/neo1a binds hjv.
* rgma/rgmd/rgmb binds bmpr1ab group.
* smad1/smad5/smad9 activates smad10b group.
* grem2a group (grem2a, grem1b, grem1a, grem2b) inhibits bmp16 group (bmp2a, bmp16, bmp2b, admp, bmp4, bmp5, bmp6, bmp7b, bmp7a, bmp8a, gdf5, gdf6a, gdf6b, gdf7, amh, 131550779 [BMP2]).
* bmp16 group activates bmpr2a/bmpr2b.
* nbl1 inhibits bmp16 group.
* chrd inhibits bmp16 group.
* bmp2b group (bmp2a, bmp16, bmp2b, admp, bmp4, 131550779 [BMP2]) activates bmpr1ab group.
* nog5 group (nog5, nog2, nog1, nog3) inhibits bmp16 group.
* bambib/bambia inhibits bmpr1ab group.
* The complex of smad10b group + smad1/smad5/smad9 induces expression of id1 group (id1, id2a, id2b, id3, id4).
* mapk3/mapk1 inhibits smad1/smad5/smad9 and smad2/smad3b/smad3a.
* smad2/smad3b/smad3a activates smad10b group.
* tmem53/si:dkey-5i3.5 inhibits smad1/smad5/smad9.
* lemd3 inhibits smad1/smad5/smad9 and smad2/smad3b/smad3a.
* thbs1a/thbs1b inhibits ltbp1.
* ltbp1 inhibits tgfb1a group (tgfb1a, tgfb1b, tgfb2, tgfb5, tgfb3).
* tgfb1a group activates tgfbr2b/tgfbr2l.
* tgfbr2b/tgfbr2l activates rhoac group (rhoac, rhoca, rhocb, rhoab, rhoaa, 131530114 [RHOA]) and ppp2r1bb group (ppp2r1bb, ppp2r1ba, ppp2cab, ppp2cb, ppp2caa).
* ppp2r1bb group activates rps6kb1b/rps6kb1a by dephosphorylation.
* rhoac group activates rock1.
* dcn inhibits tgfb1a group.
* ifng1 indirectly activates smad6b/smad6a.
* smad6b/smad6a inhibits smad2/smad3b/smad3a and smad1/smad5/smad9.
* smad6b/smad6a binds smurf2/smurf1.
* smurf2/smurf1 inhibits the complex of tgfbr2b/tgfbr2l + tgfbr1a/tgfbr1b.
* tnfa/131526386 [TNF] indirectly activates smad6b/smad6a.
* bambib/bambia inhibits tgfbr1a/tgfbr1b.
* tgfbr1a/tgfbr1b activates smad2/smad3b/smad3a by phosphorylation.
* zfyve16/zfyve9b/zfyve9a dissociates from smad2/smad3b/smad3a.
* The complex of smad10b group + smad2/smad3b/smad3a activates the complex of tfdp1a/tfdp1b + e2f5/e2f4 + rbl1.
* The complex of tfdp1a/tfdp1b + e2f5/e2f4 + rbl1 represses expression of mycb/myca.
* The complex of skp1 + cul1a/cul1b + rbx1 inhibits smad2/smad3b/smad3a.
* skia/skib binds the complex of ncor1 + skila/skilb + hdac1 + sin3aa/sin3ab.
* The complex of skia/skib + ncor1 + skila/skilb + hdac1 + sin3aa/sin3ab inhibits smad10b group.
* fmodb/fmoda inhibits tgfb1a group.
* emp3b/emp3a binds tgfbr2b/tgfbr2l.
* lrrc32/nrros activates tgfb1a group by binding.
* tgif1/131541958 [TGIF2] inhibits smad2/smad3b/smad3a.
* fsta/fstb inhibits inhbab/inhbaa/131542499 [INHBB].
* inhbab/inhbaa/131542499 [INHBB] activates acvr2ab group (acvr2ab, acvr2aa, acvr2ba, 131526670 [ACVR2B]).
* inhbab/inhbaa/131542499 [INHBB] inhibits tgfb1a group and ndr1/spaw/ndr2.
* ndr1/spaw/ndr2 activates acvr2ab group.
* lft2/lft1 inhibits tgfb1a group and ndr1/spaw/ndr2.
* bambib/bambia inhibits acvr1l group (acvr1l, acvr1ba, 131546925 [ACVR1], 131541936 [ACVR1B]).
* acvr1l group activates smad2/smad3b/smad3a by phosphorylation.
* acvr1ba/131541936 [ACVR1B]/131546926 [ACVR1C] activates smad2/smad3b/smad3a by phosphorylation.
* The complex of smad10b group + smad2/smad3b/smad3a induces expression of pitx2.

[Genes]
* skp1 (131528517): S-phase kinase-associated protein 1 [K03094]
* tnfa (131525460): tumor necrosis factor a (TNF superfamily, member 2) [K03156]
* 131526386: tumor necrosis factor-like [K03156]
* cul1a (131524638): cullin-1a [K03347]
* cul1b (131532967): cullin-1b [K03347]
* ppp2r1bb (131520784): LOW QUALITY PROTEIN: serine/threonine-protein phosphatase 2A 65 kDa regulatory subunit A beta isoform [K03456]
* ppp2r1ba (131541088): protein phosphatase 2, regulatory subunit A, beta a [K03456]
* rbx1 (131537527): E3 ubiquitin-protein ligase RBX1 [K03868; EC 2.3.2.32]
* mapk3 (131536056): mitogen-activated protein kinase 3 [K04371; EC 2.7.11.24]
* mapk1 (131540661): mitogen-activated protein kinase 1 [K04371; EC 2.7.11.24]
* mycb (131521827): transcriptional regulator Myc-B [K04377]
* myca (131532794): transcriptional regulator Myc-A [K04377]
* ppp2cab (131528991): serine/threonine-protein phosphatase 2A catalytic subunit alpha isoform [K04382; EC 3.1.3.16]
* ppp2cb (131548163): serine/threonine-protein phosphatase 2A catalytic subunit beta isoform [K04382; EC 3.1.3.16]
* ppp2caa (131553797): protein phosphatase 2 catalytic subunit alpha a [K04382; EC 3.1.3.16]
* tgfbr2b (131521750): LOW QUALITY PROTEIN: TGF-beta receptor type-2 [K04388; EC 2.7.11.30]
* tgfbr2l (131546765): TGF-beta receptor type-2 [K04388; EC 2.7.11.30]
* crebbpa (131529839): CREB-binding protein isoform X1 [K04498; EC 2.3.1.48]
* 131535882: CREB-binding protein-like isoform X1 [K04498; EC 2.3.1.48]
* ep300b (131537503): histone acetyltransferase p300 isoform X1 [K04498; EC 2.3.1.48]
* 131545307: LOW QUALITY PROTEIN: CREB-binding protein-like [K04498; EC 2.3.1.48]
* ep300a (131551344): histone acetyltransferase p300 isoform X1 [K04498; EC 2.3.1.48]
* smad2 (131547906): mothers against decapentaplegic homolog 2 [K04500]
* smad10b (131521709): mothers against decapentaplegic homolog 4 [K04501]
* smad10a (131525891): mothers against decapentaplegic homolog 4 [K04501]
* smad4b (131540754): mothers against decapentaplegic homolog 4 [K04501]
* smad4a (131547803): mothers against decapentaplegic homolog 4 [K04501]
* 131530114: rho-related GTP-binding protein RhoA-D-like [K04513]
* rhoac (131531628): rho-related GTP-binding protein RhoA-C [K04513]
* rhoca (131542024): ras homolog family member Ca [K04513]
* rhocb (131545414): rho-related GTP-binding protein RhoA-D isoform X1 [K04513]
* rhoab (131545415): rho-related GTP-binding protein RhoA-B [K04513]
* rhoaa (131545538): rho-related GTP-binding protein RhoA-A [K04513]
* rock1 (131525651): rho-associated protein kinase 1 isoform X1 [K04514; EC 2.7.11.39]
* ncor1 (131540221): nuclear receptor corepressor 1 isoform X1 [K04650]
* chrd (131520454): chordin [K04657]
* nog5 (131533688): noggin [K04658]
* nog2 (131533775): noggin [K04658]
* nog1 (131537469): noggin [K04658]
* nog3 (131551240): noggin [K04658]
* dcn (131539004): decorin [K04660]
* fsta (131541584): follistatin-A isoform X1 [K04661]
* fstb (131548172): follistatin b isoform X1 [K04661]
* bmp4 (131523788): bone morphogenetic protein 4 [K04662]
* bmp5 (131551963): bone morphogenetic protein 5 [K04663]
* gdf5 (131542561): growth differentiation factor 5 [K04664]
* amh (131530450): anti-mullerian hormone [K04665]
* ndr1 (131528838): nodal [K04666]
* spaw (131541328): nodal [K04666]
* ndr2 (131551241): nodal [K04666]
* inhbab (131525096): inhibin beta A chain [K04667]
* inhbaa (131532817): inhibin beta A chain [K04667]
* lft2 (131523498): left-right determination factor [K04668]
* lft1 (131527389): left-right determination factor [K04668]
* acvr2ab (131542687): activin receptor type-2A [K04670; EC 2.7.11.30]
* acvr2aa (131546598): activin receptor type-2A isoform X1 [K04670; EC 2.7.11.30]
* bmpr2a (131542012): bone morphogenetic protein receptor type-2a [K04671; EC 2.7.11.30]
* bmpr2b (131546556): bone morphogenetic protein receptor type-2 [K04671; EC 2.7.11.30]
* bmpr1ab (131550674): bone morphogenetic protein receptor, type IAb [K04673; EC 2.7.11.30]
* bmpr1aa (131552124): bone morphogenetic protein receptor, type IAa [K04673; EC 2.7.11.30]
* tgfbr1a (131522286): TGF-beta receptor type-1a [K04674; EC 2.7.11.30]
* tgfbr1b (131533107): TGF-beta receptor type-1b [K04674; EC 2.7.11.30]
* acvr1l (131522326): activin receptor type-1 [K04675; EC 2.7.11.30]
* 131546925: activin receptor type-1-like isoform X1 [K04675; EC 2.7.11.30]
* smad1 (131542636): mothers against decapentaplegic homolog 1 [K04676]
* smad6b (131524663): mothers against decapentaplegic homolog 6 [K04677]
* smad6a (131544115): mothers against decapentaplegic homolog 6 [K04677]
* smurf2 (131536200): E3 ubiquitin-protein ligase SMURF2 isoform X1 [K04678; EC 2.3.2.26]
* smurf1 (131536752): E3 ubiquitin-protein ligase SMURF1 isoform X1 [K04678; EC 2.3.2.26]
* zfyve16 (131548193): MAD, mothers against decapentaplegic interacting protein [K04679]
* zfyve9b (131549286): MAD, mothers against decapentaplegic interacting protein [K04679]
* zfyve9a (131553072): MAD, mothers against decapentaplegic interacting protein [K04679]
* id1 (131549178): DNA-binding protein inhibitor ID1 [K04680]
* rbl1 (131542971): retinoblastoma-like protein 1 [K04681]
* e2f5 (131524925): transcription factor E2F4/5 [K04682]
* e2f4 (131534734): transcription factor E2F4/5 [K04682]
* tfdp1a (131547290): transcription factor Dp-1a [K04683]
* tfdp1b (131548156): transcription factor Dp-1b isoform X1 [K04683]
* sp1 (131549245): transcription factor Sp1 [K04684]
* pitx2 (131553505): paired-like homeodomain transcription factor 2 [K04686]
* ifng1 (131539259): interferon gamma 1 isoform X1 [K04687]
* rps6kb1b (131520792): ribosomal protein S6 kinase beta-1 [K04688; EC 2.7.11.1]
* rps6kb1a (131548109): ribosomal protein S6 kinase beta-1 [K04688; EC 2.7.11.1]
* hdac1 (131526250): histone deacetylase 1 isoform X1 [K06067; EC 3.5.1.98]
* tfr1a (131531211): transferrin receptor 1a [K06503]
* tfr1b (131533384): transferrin receptor 1b [K06503]
* neo1b (131533907): neogenin [K06766]
* neo1a (131543615): neogenin [K06766]
* fbn1 (131524319): fibrillin-1 [K06825]
* rgmb (131540302): RGM domain family member B [K06847]
* fmodb (131546351): fibromodulin [K08121]
* fmoda (131549506): fibromodulin [K08121]
* bambib (131526252): BMP and activin membrane-bound inhibitor [K10162]
* bambia (131551043): BMP and activin membrane-bound inhibitor [K10162]
* sin3aa (131534117): SIN3 transcription regulator family member Aa isoform X1 [K11644]
* sin3ab (131543950): paired amphipathic helix protein Sin3a [K11644]
* tgfb1a (131520886): transforming growth factor, beta 1a [K13375]
* tgfb1b (131528700): transforming growth factor beta-1 proprotein isoform X1 [K13375]
* tgfb2 (131522136): transforming growth factor beta-2 proprotein [K13376]
* tgfb5 (131553788): transforming growth factor beta-2 proprotein [K13376]
* tgfb3 (131523556): LOW QUALITY PROTEIN: transforming growth factor beta-3 proprotein [K13377]
* acvr1ba (131532391): activin A receptor type 1Ba isoform X1 [K13567; EC 2.7.11.30]
* 131541936: activin receptor type-1B-like [K13567; EC 2.7.11.30]
* 131546926: activin receptor type-1C isoform X1 [K13568; EC 2.7.11.30]
* bmpr1ba (131541525): bone morphogenetic protein receptor type-1B isoform X1 [K13578; EC 2.7.11.30]
* bmpr1bb (131548186): bone morphogenetic protein receptor, type IBb [K13578; EC 2.7.11.30]
* 131526670: LOW QUALITY PROTEIN: activin receptor type-2B [K13596; EC 2.7.11.30]
* acvr2ba (131533459): activin receptor type-2B [K13596; EC 2.7.11.30]
* bmp6 (131533093): bone morphogenetic protein 6 [K16620]
* bmp7b (131532698): bone morphogenetic protein 7b [K16621]
* bmp7a (131548899): bone morphogenetic protein 7a [K16621]
* bmp8a (131525384): bone morphogenetic protein 8 [K16622]
* smad5 (131553464): mothers against decapentaplegic homolog 5 [K16790]
* smad9 (131548629): mothers against decapentaplegic homolog 9 [K16791]
* thbs1a (131523347): thrombospondin-1 [K16857]
* thbs1b (131527248): thrombospondin-1 [K16857]
* id2a (131522876): DNA-binding protein inhibitor ID2 [K17693]
* id2b (131527081): DNA-binding protein inhibitor ID2 [K17693]
* id3 (131523185): DNA-binding protein inhibitor ID3 [K17694]
* id4 (131521997): DNA-binding protein inhibitor ID4 [K17695]
* skila (131521316): Ski-like protein [K18499]
* skilb (131533666): Ski-like protein [K18499]
* tgif1 (131533465): homeobox protein TGIF1 [K19383]
* lemd3 (131539175): inner nuclear membrane protein Man1 [K19410]
* 131541958: homeobox protein TGIF2 [K19553]
* nbl1 (131529957): neuroblastoma suppressor of tumorigenicity 1 [K19558]
* ltbp1 (131522965): latent transforming growth factor beta binding protein 1 [K19559]
* gdf6a (131522253): growth differentiation factor 6 [K20012]
* gdf6b (131526013): growth differentiation factor 6 [K20012]
* gdf7 (131523130): growth differentiation factor 7 [K20013]
* bmp2a (131523390): bone morphogenetic protein 2 [K21283]
* bmp16 (131523920): bone morphogenetic protein 16 [K21283]
* bmp2b (131527766): bone morphogenetic protein 2b [K21283]
* 131550779: bone morphogenetic protein 2-like [K21283]
* admp (131550827): anti-dorsalizing morphogenic protein [K21283]
* 131542499: inhibin beta B chain [K22687]
* rgma (131524954): repulsive guidance molecule A [K23096]
* rgmd (131531433): repulsive guidance molecule A [K23096]
* hjv (131521247): hemojuvelin [K23100]
* hamp (131521979): hepcidin [K23106]
* grem2a (131522758): gremlin [K23318]
* grem1b (131523346): gremlin [K23318]
* grem1a (131527622): gremlin [K23318]
* grem2b (131550993): gremlin [K23318]
* 131523913: thrombospondin type-1 domain-containing protein 4 [K23377]
* adamtsl7 (131544238): thrombospondin type-1 domain-containing protein 4 [K23377]
* smad3b (131524007): mothers against decapentaplegic homolog 3 [K23605]
* smad3a (131544049): mothers against decapentaplegic homolog 3 [K23605]
* tfr2 (131531649): transferrin receptor protein 2 [K23910]
* emp3b (131532021): epithelial membrane protein 3 [K26257]
* emp3a (131548934): epithelial membrane protein 3 [K26257]
* lrrc32 (131547770): transforming growth factor beta activator LRRC32 [K26316]
* nrros (131533223): transforming growth factor beta activator LRRC33 [K26317]
* skia (131545614): Ski oncogene [K26503]
* skib (131549803): Ski oncogene [K26503]
* si:dkey-5i3.5 (131524541): transmembrane protein 53 [K28359]
* tmem53 (131552804): transmembrane protein 53 [K28359]

The pathway described above: TGF-beta signaling pathway - Onychostoma macrolepis
KEGG pathway omc04350
Class: Environmental Information Processing > Signal transduction
